MapMan bin: Carbohydrate metabolism > nucleotide sugar biosynthesis > UDP-N-acetylglucosamine biosynthesis > salvage biosynthesis > N-acetylglucosamine kinase
Species: Avicennia marina
Database: MapMan bin assignment (PLAZA 5.0)
Identifier: 3.13.9.2.1
Parent bin: Carbohydrate metabolism > nucleotide sugar biosynthesis > UDP-N-acetylglucosamine biosynthesis > salvage biosynthesis

Genes assigned to this bin (3):
- MSTRG.12267
- MSTRG.7540
- MSTRG.16294
